Intracellular signaling by second messengers

Organism: Gallus gallus
Source: Reactome R-GGA-9006925

Inferred computationally, by protein orthology, from the curated human pathway; names of forms and residue numbers follow that pathway's proteins.

Part of: Signaling Pathways
Contains the pathways:
- DAG and IP3 signaling
- PI3K/AKT Signaling

PMID: 25056711, 27065076, 26588873, 26275497, 26922871

Members (sub-pathways included) (210): A0A1D5PLJ0, A0A8V0X6G2, ADCY1, ADCY2, ADCY3, ADCY5, ADCY6, ADCY7, ADCY8, ADCY9, ADRM1, AKT1, AREG, BDNF, BIRC8, BMI1, BTC, CASP9, CBX2, CBX4, CBX8, CD28, CD86, CD88, CDKN1A, CDKN1B, CHD4, CWF19L1, EED, EGF, EGFR, EPGN, ERBB2, ERBB3, ERBB4, EREG, ESR1, ESR2, EZH2, FGF1, FGF10, FGF16, FGF18, FGF19, FGF2, FGF20, FGF22, FGF23, FGF3, FGF4, FGF5, FGF8, FGF9, FGFR1, FGFR2, FGFR3, FGFR4, FLT3, FOXO1, FOXO4, FOXO6, FRK, FRS2, FYN, Fgf7, GAB1, GAB2, GATAD2A, GATAD2B, GRB2, GRK2, HBEGF, HDAC1, HDAC2, HGF, ICOS, IRS2, KIT, KITLG, KL, KLB, LAMTOR1, LAMTOR2, LAMTOR3, LAMTOR5, LCK, LOC107050721, LOC107050724, LOC107051846, MAF1, MAPKAP1, MBD3, MDM2, MECOM, MET, MKRN4P, MLST8, MTA1, MTA2, MTA3, MTOR, NEDD4, NR4A1, NRG1, NRG2, NRG3, NTRK2, NTRK3, OTUD3, PDE1A, PDE1B, PDE1C, PDGF-B, PDGFA, PDGFRA, PDGFRB, PDPK1, PHC1, PHC2, PHC3, PHLPP1, PHLPP2, PIK3AP1, PIK3CA, PIK3CD, PIK3CG, PIK3R1, PIK3R2, PIK3R3, PIK3R5, PIK3R6, PIP4K2A, PIP4K2B, PIP4K2C, PIP5K1A, PIP5K1B, PIP5K1C, PML, PREX2, PRKACB, PRKAR1A, PRKAR1B, PRKAR2A, PRKAR2B, PRKCD, PRKCE, PRR5, PSMA1, PSMA2, PSMA5, PSMA6, PSMA7, PSMB1, PSMB4, PSMC1, PSMC3, PSMC5, PSMC6, PSMD1, PSMD11, PSMD12, PSMD13, PSMD14, PSMD2, PSMD3, PSMD6, PSMD7, PSMD8, PTEN, PTPN11, RAC1, RAC2, RBBP4, RCJMB04_15e18, RCJMB04_1m2, RCJMB04_22p10, RCJMB04_2j13, RCJMB04_6b22, RHOG, RICTOR, RNF146, RNF2, RPS27A, RPS6KB2, RPTOR, RRAGA, RRAGD, SCMH1, SGK1, SLC38A9, SRC, STRN, STUB1, SUZ12, TGFA, THEM4, TNKS, TNKS2, TRAT1, TRIM27.2, TRIM39.2, TRIM7.1, TRIM7.2, TRIM78, TSC2, UBA52, USP13, USP7, WWP2, cpsmb7